Adenosylcobalamin biosynthesis in Klebsiella indica

Class: Cofactor biosynthesis. Proteins placed by automatic annotation (unreviewed entries).

Sub-pathway: cob(II)yrinate a,c-diamide from sirohydrochlorin (anaerobic route)
Step 6 of 10: cobalt-precorrin-5B (C(1))-methyltransferase (EC 2.1.1.195). Genes: cbiD (FE839_06920, A0A5R9LKE0)
  Co-precorrin-5B + S-adenosyl-L-methionine = Co-precorrin-6A + S-adenosyl-L-homocysteine [RHEA:26285]
Step 10 of 10: cobyrinate a,c-diamide synthase (glutamine-hydrolyzing) (EC 6.3.5.11). Genes: cbiA (FE839_06935, A0A5R9LKD5)
  cob(II)yrinate + 2 L-glutamine + 2 ATP + 2 H2O = cob(II)yrinate a,c diamide + 2 L-glutamate + 2 ADP + 2 phosphate + 2 H(+) [RHEA:26289]

Sub-pathway: adenosylcobalamin from cob(II)yrinate a,c-diamide
Step 2 of 7: corrinoid adenosyltransferase (EC 2.5.1.17). Genes: cobO (FE839_20780, A0A5R9LCA5)
  2 cob(II)alamin + reduced [electron-transfer flavoprotein] + 2 ATP = 2 adenosylcob(III)alamin + 2 triphosphate + oxidized [electron-transfer flavoprotein] + 3 H(+) [RHEA:28671]
  2 cob(II)yrinate a,c diamide + reduced [electron-transfer flavoprotein] + 2 ATP = 2 adenosylcob(III)yrinate a,c-diamide + 2 triphosphate + oxidized [electron-transfer flavoprotein] + 3 H(+) [RHEA:11528]
Step 5 of 7: adenosylcobinamide-phosphate guanylyltransferase (EC 2.7.7.62); adenosylcobinamide kinase (EC 2.7.1.156). Genes: cobU (FE839_06850, A0A5R9LLC2)
  adenosylcob(III)inamide phosphate + GTP + H(+) = adenosylcob(III)inamide-GDP + diphosphate [RHEA:22712]
  adenosylcob(III)inamide + GTP = adenosylcob(III)inamide phosphate + GDP + H(+) [RHEA:15765]
  adenosylcob(III)inamide + ATP = adenosylcob(III)inamide phosphate + ADP + H(+) [RHEA:15769]
Step 5 of 7: adenosylcobinamide-phosphate guanylyltransferase (EC 2.7.7.62); adenosylcobinamide kinase (EC 2.7.1.156). Genes: FE839_15525 (A0A5R9LF88)
  adenosylcob(III)inamide phosphate + GTP + H(+) = adenosylcob(III)inamide-GDP + diphosphate [RHEA:22712]
  adenosylcob(III)inamide + ATP = adenosylcob(III)inamide phosphate + ADP + H(+) [RHEA:15769]
  adenosylcob(III)inamide + GTP = adenosylcob(III)inamide phosphate + GDP + H(+) [RHEA:15765]
Step 7 of 7: adenosylcobinamide-GDP ribazoletransferase (EC 2.7.8.26). Genes: cobS (FE839_15530, A0A5R9LFF5)
  alpha-ribazole + adenosylcob(III)inamide-GDP = adenosylcob(III)alamin + GMP + H(+) [RHEA:16049]
  alpha-ribazole 5'-phosphate + adenosylcob(III)inamide-GDP = adenosylcob(III)alamin 5'-phosphate + GMP + H(+) [RHEA:23560]

Sub-pathway: precorrin-2 from uroporphyrinogen III
Step 1 of 1: uroporphyrinogen-III C-methyltransferase (EC 2.1.1.107); precorrin-2 dehydrogenase (EC 1.3.1.76); sirohydrochlorin ferrochelatase (EC 4.99.1.4). Genes: cobA (FE839_03595, A0A5R9LMH6), cobA (FE839_05675, A0A5R9LMQ2)
  uroporphyrinogen III + 2 S-adenosyl-L-methionine = precorrin-2 + 2 S-adenosyl-L-homocysteine + H(+) [RHEA:32459]
  precorrin-2 + NAD(+) = sirohydrochlorin + NADH + 2 H(+) [RHEA:15613]
  siroheme + 2 H(+) = sirohydrochlorin + Fe(2+) [RHEA:24360]

Not placed at a step:
Member: threonine-phosphate decarboxylase (EC 4.1.1.81). Genes: FE839_07095 (A0A5R9LKJ1)
  O-phospho-L-threonine + H(+) = (R)-1-aminopropan-2-yl phosphate + CO2 [RHEA:11492]
Other members. Genes: cbiN (FE839_06870, A0A5R9LKC8), FE839_06915 (A0A5R9LKD0), cbiM (FE839_06875, A0A5R9LKF6), FE839_06925 (A0A5R9LKG3), cobQ (FE839_06855, A0A5R9LKS0), FE839_06910 (A0A5R9LKS6), FE839_06890 (A0A5R9LKX4), FE839_06895 (A0A5R9LKY0), FE839_06880 (A0A5R9LL54), cobD (FE839_06930, A0A5R9LL65), FE839_06905 (A0A5R9LLC8)
